pyruvate fermentation to ethanol II

Organism: Cicer arietinum ICC4958
Source: Carietinum_icc4958Cyc enzyme list, placed on PMN pathways by enzyme name (computationally predicted pathway/genome database)

Identifier: PWY-5486
Synonyms: pyruvic acid fermentation to ethanol II
Pathway class: Pyruvate Fermentation to Ethanol
Linked pathways: pyruvate -> chitin deacetylation
Evidence in the reference record: computational

Summary (from the reference record of this pathway):
Plants need to be able to survive under low oxygen conditions, for example, during flooding. In order to be able to maintain glycolysis under these conditions, they need to regenerate NAD+ through fermentation. There is evidence for the presence of the two enzymes required for the conversion of pyruvate to ethanol via an acetaldehyde intermediate in Arabidopsis [PMID 12857811]. In general, this is a common natural pathway that is also used for the generation of alcoholic beverages and breads. The enzyme pyruvate decarboxylase (PDC) catalyzes the key step of this pathway. This enzyme is common in higher plants and fungi, but is rare in prokaryotes, and completely absent in animals[PMID 9655927]. The only prokaryotes in which PDC activity has been confirmed (as of 2007) are Zymomonas mobilis, Sarcina ventriculi, Clostridium botulinum, Acetobacter species and Erwinia amylovora. While the pathway in mostly known for its occurence in yeast, it is also common in higher plants upon conditions of oxygen deprivation caused by flooding (see sucrose degradation II (sucrose synthase)). General Background This pathway describes a fermentation of pyruvate to ethanol, a common natural pathway that is also used for the generation of alcoholic beverages and breads. The enzyme ENZRXN-12106 (PDC) catalyzes the key step of this pathway. This enzyme is common in higher plants and fungi, but is rare in prokaryotes, and completely absent in animals [PMID 9655927]. The only prokaryotes in which PDC activity has been confirmed (as of 2007) are Zymomonas mobilis, Clostridium ventriculi, Clostridium botulinum, Acetobacter species and Erwinia amylovora. While the pathway in mostly known for its occurence in yeast, it is also common in higher plants upon conditions of oxygen deprivation caused by flooding (see sucrose degradation II (sucrose synthase)).

Steps:
1. H+ + pyruvate => acetaldehyde + CO2 (EC 4.1.1.1; RXN-6161)
   enzyme: pyruvate decarboxylase, encoded by Ca_00023, Ca_02404
2. acetaldehyde + NADH + H+ <=> ethanol + NAD+ (EC 1.1.1.1; ALCOHOL-DEHYDROG-RXN)
   enzyme: alcohol dehydrogenase, encoded by Ca_23189, Ca_06043, Ca_13967, Ca_13997, Ca_14019, Ca_14793, Ca_07431, Ca_08944, Ca_28805, Ca_29000, Ca_17662, Ca_30219

Genes (14): Ca_00023, Ca_02404, Ca_23189, Ca_06043, Ca_13967, Ca_13997, Ca_14019, Ca_14793, Ca_07431, Ca_08944, Ca_28805, Ca_29000, Ca_17662, Ca_30219
